Organism: Glycine max
Source: MapMan bin assignment (PLAZA 5.0)

Genes assigned to this bin (3):
- LOC100777207 (methionine gamma-lyase)
- LOC100781016 (methionine gamma-lyase)
- LOC100808736 (methionine gamma-lyase)

MapMan bin: Amino acid metabolism > degradation > methionine > methionine gamma-lyase
Identifier: 4.2.9.1
Parent bin: Amino acid metabolism > degradation > methionine
